A KEGG organism pathway
Organism: Thalassotalea fonticola (Prokaryotes > Bacteria > other Gammaproteobacteria > Thalassotalea)
Projected from a reference pathway through KEGG orthologs, so not all of it need apply to this organism.
Only part of this genome's gene assignments is listed here.

[Reaction sequence 1 (genes listed for only part of it)]
1) Phosphatidate => CDP-diacylglycerol. Reaction R01799.
2) CDP-diacylglycerol => Phosphatidylserine. CDP-diacylglycerol + L-Serine <=> CMP + Phosphatidylserine (R01800, EC 2.7.8.8). Catalysed by CDP-diacylglycerol---serine O-phosphatidyltransferase: pssA (RI844_11380).
3) Phosphatidylserine => Phosphatidylethanolamine. Phosphatidylserine <=> Phosphatidylethanolamine + CO2 (R02055, EC 4.1.1.65). Catalysed by phosphatidylserine decarboxylase: asd (RI844_15110).

[Further reactions]
* sn-Glycerol 3-phosphate <=> Glycerone phosphate. sn-Glycerol 3-phosphate + NAD+ <=> Glycerone phosphate + NADH + H+ (R00842, EC 1.1.1.94). Catalysed by glycerol-3-phosphate dehydrogenase (NAD(P)+): gpsA (RI844_14955).
* sn-Glycerol 3-phosphate <=> Glycerone phosphate. sn-Glycerol 3-phosphate + NADP+ <=> Glycerone phosphate + NADPH + H+ (R00844, EC 1.1.1.94). Catalysed by glycerol-3-phosphate dehydrogenase (NAD(P)+): gpsA.
* sn-Glycerol 3-phosphate => 1-Acyl-sn-glycerol 3-phosphate. sn-Glycerol 3-phosphate + Acyl-CoA <=> 1-Acyl-sn-glycerol 3-phosphate + CoA (R00851, EC 2.3.1.15). Catalysed by glycerol-3-phosphate O-acyltransferase: plsB (RI844_15895).
* sn-Glycerol 3-phosphate => CDP-glycerol. CTP + sn-Glycerol 3-phosphate <=> Diphosphate + CDP-glycerol (R00856, EC 2.7.7.39). Catalysed by glycerol-3-phosphate cytidylyltransferase: RI844_09180.
* sn-Glycerol 3-phosphate => 1-Acyl-sn-glycerol 3-phosphate. Acyl phosphate + sn-Glycerol 3-phosphate <=> 1-Acyl-sn-glycerol 3-phosphate + Orthophosphate (R12241, EC 2.3.1.275). Catalysed by acyl phosphate:glycerol-3-phosphate acyltransferase: plsY (RI844_09255).
* CDP-diacylglycerol => Phosphatidylglycerophosphate. CDP-diacylglycerol + sn-Glycerol 3-phosphate <=> CMP + Phosphatidylglycerophosphate (R01801, EC 2.7.8.5). Catalysed by CDP-diacylglycerol---glycerol-3-phosphate 3-phosphatidyltransferase: pgsA (RI844_04270).
* Phosphatidylglycerophosphate => Phosphatidylglycerol. Phosphatidylglycerophosphate + H2O <=> Phosphatidylglycerol + Orthophosphate (R02029, EC 3.1.3.27). Catalysed by phosphatidylglycerophosphatase A: RI844_19420.

Name of this pathway: Glycerophospholipid metabolism - Thalassotalea fonticola
KEGG pathway tft00564
Class: Metabolism > Lipid metabolism

[Modules complete in this genome]
* Phosphatidylethanolamine (PE) biosynthesis, PA => PS => PE (M00093)
